Lysine biosynthesis - Pyrobaculum neutrophilum
KEGG pathway tne00300
Organism: Pyrobaculum neutrophilum (Prokaryotes > Archaea > Thermoproteota > Pyrobaculum)
Projected from a reference pathway through KEGG orthologs, so not all of it need apply to this organism.
Class: Metabolism > Amino acid metabolism

Lysine biosynthesis, mediated by LysW, 2-aminoadipate => lysine (module M00031, complete in this genome)
(1) L-2-Aminoadipate => LysW-gamma-L-alpha-aminoadipate. L-2-Aminoadipate + alpha-Aminoadipate carrier protein LysW + ATP <=> LysW-gamma-L-alpha-aminoadipate + ADP + Orthophosphate (R09775, EC 6.3.2.43). Catalysed by [lysine-biosynthesis-protein LysW]---L-2-aminoadipate ligase: Tneu_0259.
(2) LysW-gamma-L-alpha-aminoadipate => LysW-gamma-L-alpha-aminoadipyl 6-phosphate. LysW-gamma-L-alpha-aminoadipate + ATP <=> LysW-gamma-L-alpha-aminoadipyl 6-phosphate + ADP (R09776, EC 2.7.2.17). Catalysed by [amino group carrier protein]-L-2-aminoadipate/L-glutamate 6-kinase: Tneu_1836.
(3) LysW-gamma-L-alpha-aminoadipyl 6-phosphate => LysW-gamma-L-alpha-aminoadipate 6-semialdehyde. LysW-gamma-L-alpha-aminoadipyl 6-phosphate + NADPH + H+ <=> LysW-gamma-L-alpha-aminoadipate 6-semialdehyde + NADP+ + Orthophosphate (R09777, EC 1.2.1.103). Catalysed by [amino group carrier protein]-6-phospho-L-2-aminoadipate/5-phospho-L-glutamate reductase: Tneu_1837.
(4) LysW-gamma-L-alpha-aminoadipate 6-semialdehyde => LysW-gamma-L-lysine. LysW-gamma-L-alpha-aminoadipate 6-semialdehyde + L-Glutamate <=> LysW-gamma-L-lysine + 2-Oxoglutarate (R09778, EC 2.6.1.118). Catalysed by [amino-group carrier protein]-gamma-(L-lysyl/L-ornithyl)-L-glutamate aminotransferase: Tneu_1167.
(5) LysW-gamma-L-lysine => L-Lysine. LysW-gamma-L-lysine + H2O <=> L-Lysine + alpha-Aminoadipate carrier protein LysW (R09779, EC 3.5.1.130). Catalysed by [amino group carrier protein]-lysine/ornithine hydrolase: Tneu_1861.

Further reactions
  2-Oxoadipate <=> L-2-Aminoadipate. L-2-Aminoadipate + 2-Oxoglutarate <=> 2-Oxoadipate + L-Glutamate (R01939, EC 2.6.1.39). Catalysed by 2-aminoadipate transaminase: Tneu_1466.
  L-Aspartate => 4-Phospho-L-aspartate. ATP + L-Aspartate <=> ADP + 4-Phospho-L-aspartate (R00480, EC 2.7.2.4). Catalysed by aspartate kinase: Tneu_1840.
  4-Phospho-L-aspartate => L-Aspartate 4-semialdehyde. L-Aspartate 4-semialdehyde + Orthophosphate + NADP+ <=> 4-Phospho-L-aspartate + NADPH + H+ (R02291, EC 1.2.1.11). Catalysed by aspartate-semialdehyde dehydrogenase: Tneu_1841.
  L-Aspartate 4-semialdehyde => (2S,4S)-4-Hydroxy-2,3,4,5-tetrahydrodipicolinate. L-Aspartate 4-semialdehyde + Pyruvate <=> (2S,4S)-4-Hydroxy-2,3,4,5-tetrahydrodipicolinate + H2O (R10147, EC 4.3.3.7). Catalysed by 4-hydroxy-tetrahydrodipicolinate synthase: Tneu_1812.
  N-Succinyl-LL-2,6-diaminoheptanedioate => LL-2,6-Diaminoheptanedioate. N-Succinyl-LL-2,6-diaminoheptanedioate + H2O <=> Succinate + LL-2,6-Diaminoheptanedioate (R02734, EC 3.5.1.18). Catalysed by succinyl-diaminopimelate desuccinylase: Tneu_1477.
  L-Homoserine <=> L-Aspartate 4-semialdehyde. L-Homoserine + NAD+ <=> L-Aspartate 4-semialdehyde + NADH + H+ (R01773, EC 1.1.1.3). Catalysed by homoserine dehydrogenase: Tneu_1842.
  L-Homoserine <=> L-Aspartate 4-semialdehyde. L-Homoserine + NADP+ <=> L-Aspartate 4-semialdehyde + NADPH + H+ (R01775, EC 1.1.1.3). Catalysed by homoserine dehydrogenase: Tneu_1842.

Other genes on the map
  Tneu_1835: putative lysine biosynthesis protein [K05826]

Modules complete in this genome
  Lysine biosynthesis, mediated by LysW, 2-aminoadipate => lysine (M00031)
